D-ribose degradation in Microbotryum intermedium

Class: Carbohydrate metabolism. Proteins placed by automatic annotation (unreviewed entries).

Sub-pathway: D-ribose 5-phosphate from beta-D-ribopyranose
Step 2 of 2: ribokinase (EC 2.7.1.15). Genes: BQ2448_140 (A0A238F5K2)
  D-ribose + ATP = D-ribose 5-phosphate + ADP + H(+) [RHEA:13697]
